D-alanine biosynthesis in Auraticoccus cholistanensis

Class: Amino-acid biosynthesis. Proteins placed by automatic annotation (unreviewed entries).

Sub-pathway: D-alanine from L-alanine
Step 1 of 1: alanine racemase (EC 5.1.1.1). Genes: alr (GC722_09975, A0A6A9UUJ5)
  L-alanine = D-alanine [RHEA:20249]
